MapMan bin: Protein modification > phosphorylation > TKL protein kinase superfamily > LRR-XIII protein kinase families > protein kinase (LRR-XIIIb)
Species: Eucalyptus grandis
Database: MapMan bin assignment (PLAZA 5.0)
Identifier: 18.4.1.13.2
Parent bin: Protein modification > phosphorylation > TKL protein kinase superfamily > LRR-XIII protein kinase families

Genes assigned to this bin (2):
- LOC104424325 (LRR receptor-like serine/threonine-protein kinase ERL1)
- LOC104436354 (LRR receptor-like serine/threonine-protein kinase ERECTA)
